Organism: Proteus myxofaciens ATCC 19692. Proteins placed by automatic annotation (unreviewed entries).

Sub-pathway: AMP from IMP
Step 1 of 2: adenylosuccinate synthase (EC 6.3.4.4). Genes: purA (M983_1899, A0A198FQD2)
  IMP + L-aspartate + GTP = N(6)-(1,2-dicarboxyethyl)-AMP + GDP + phosphate + 2 H(+) [RHEA:15753]
Step 2 of 2: adenylosuccinate lyase (EC 4.3.2.2). Genes: M983_2965 (A0A198FCF7)
  (2S)-2-[5-amino-1-(5-phospho-beta-D-ribosyl)imidazole-4-carboxamido]succinate = 5-amino-1-(5-phospho-beta-D-ribosyl)imidazole-4-carboxamide + fumarate [RHEA:23920]
  N(6)-(1,2-dicarboxyethyl)-AMP = fumarate + AMP [RHEA:16853]

Pathway: AMP biosynthesis via de novo pathway (purine metabolism) in Proteus myxofaciens ATCC 19692.
